Pathway: Valine, leucine and isoleucine biosynthesis - Vibrio pelagius
KEGG pathway vpg00290
Organism: Vibrio pelagius (Prokaryotes > Bacteria > other Gammaproteobacteria > Vibrio)
The steps and any description are KEGG's general ones. This genome's genes are matched to them by orthology.
Class: Metabolism > Amino acid metabolism

## Valine/isoleucine biosynthesis, pyruvate => valine / 2-oxobutanoate => isoleucine (module M00019, complete in this genome)
1) Pyruvate => (S)-2-Acetolactate. (S)-2-Acetolactate + CO2 <=> 2 Pyruvate (R00226, EC 2.2.1.6). Catalysed by acetolactate synthase I/II/III large subunit: LZI70_05080, ilvG (LZI70_07050); acetolactate synthase I/III small subunit: ilvN (LZI70_05075); acetolactate synthase II small subunit: ilvM (LZI70_07045).
2) (S)-2-Acetolactate <=> 3-Hydroxy-3-methyl-2-oxobutanoic acid (R05071, EC 1.1.1.86). Catalysed by ketol-acid reductoisomerase: ilvC (LZI70_06760).
3) 3-Hydroxy-3-methyl-2-oxobutanoic acid <=> (R)-2,3-Dihydroxy-3-methylbutanoate. (R)-2,3-Dihydroxy-3-methylbutanoate + NADP+ <=> 3-Hydroxy-3-methyl-2-oxobutanoic acid + NADPH + H+ (R04440, EC 1.1.1.86). Catalysed by ketol-acid reductoisomerase: ilvC.
Alternative to steps 2-3: (S)-2-Acetolactate => (R)-2,3-Dihydroxy-3-methylbutanoate. (R)-2,3-Dihydroxy-3-methylbutanoate + NADP+ <=> (S)-2-Acetolactate + NADPH + H+ (R04439, EC 1.1.1.86). Catalysed by ketol-acid reductoisomerase: ilvC.
4) (R)-2,3-Dihydroxy-3-methylbutanoate => 3-Methyl-2-oxobutanoic acid. (R)-2,3-Dihydroxy-3-methylbutanoate <=> 3-Methyl-2-oxobutanoic acid + H2O (R04441, EC 4.2.1.9). Catalysed by dihydroxy-acid dehydratase: ilvD (LZI70_07035).
5) 3-Methyl-2-oxobutanoic acid => L-Valine. L-Valine + 2-Oxoglutarate <=> 3-Methyl-2-oxobutanoic acid + L-Glutamate (R01214, EC 2.6.1.42). Catalysed by branched-chain amino acid aminotransferase: LZI70_07040.
6) New starting compound: 2-Oxobutanoate => (S)-2-Aceto-2-hydroxybutanoate. Pyruvate + 2-Oxobutanoate <=> (S)-2-Aceto-2-hydroxybutanoate + CO2 (R08648, EC 2.2.1.6). Catalysed by acetolactate synthase I/II/III large subunit: LZI70_05080, ilvG; acetolactate synthase I/III small subunit: ilvN; acetolactate synthase II small subunit: ilvM.
7) (S)-2-Aceto-2-hydroxybutanoate <=> (R)-3-Hydroxy-3-methyl-2-oxopentanoate (R05069, EC 1.1.1.86). Catalysed by ketol-acid reductoisomerase: ilvC.
8) (R)-3-Hydroxy-3-methyl-2-oxopentanoate <=> (R)-2,3-Dihydroxy-3-methylpentanoate. (R)-2,3-Dihydroxy-3-methylpentanoate + NADP+ <=> (R)-3-Hydroxy-3-methyl-2-oxopentanoate + NADPH + H+ (R05068, EC 1.1.1.86). Catalysed by ketol-acid reductoisomerase: ilvC.
9) (R)-2,3-Dihydroxy-3-methylpentanoate => (S)-3-Methyl-2-oxopentanoic acid. (R)-2,3-Dihydroxy-3-methylpentanoate <=> (S)-3-Methyl-2-oxopentanoic acid + H2O (R05070, EC 4.2.1.9). Catalysed by dihydroxy-acid dehydratase: ilvD.
10) (S)-3-Methyl-2-oxopentanoic acid => L-Isoleucine. L-Isoleucine + 2-Oxoglutarate <=> (S)-3-Methyl-2-oxopentanoic acid + L-Glutamate (R02199, EC 2.6.1.42). Catalysed by branched-chain amino acid aminotransferase: LZI70_07040.

## Leucine biosynthesis, 2-oxoisovalerate => 2-oxoisocaproate (module M00432, complete in this genome)
1) 3-Methyl-2-oxobutanoic acid + Acetyl-CoA => alpha-Isopropylmalate. alpha-Isopropylmalate + CoA <=> Acetyl-CoA + 3-Methyl-2-oxobutanoic acid + H2O (R01213, EC 2.3.3.13). Catalysed by 2-isopropylmalate synthase: leuA (LZI70_05120).
2) alpha-Isopropylmalate <=> (2R,3S)-3-Isopropylmalate. alpha-Isopropylmalate <=> 2-Isopropylmaleate + H2O (R03968, EC 4.2.1.33). Catalysed by 3-isopropylmalate/(R)-2-methylmalate dehydratase large subunit: leuC (LZI70_05130); 3-isopropylmalate/(R)-2-methylmalate dehydratase small subunit: leuD (LZI70_05135). Then: (2R,3S)-3-Isopropylmalate <=> 2-Isopropylmaleate + H2O (R04001, EC 4.2.1.33). Catalysed by 3-isopropylmalate/(R)-2-methylmalate dehydratase large subunit: leuC; 3-isopropylmalate/(R)-2-methylmalate dehydratase small subunit: leuD.
3) (2R,3S)-3-Isopropylmalate => 4-Methyl-2-oxopentanoate. (2R,3S)-3-Isopropylmalate + NAD+ <=> (2S)-2-Isopropyl-3-oxosuccinate + NADH + H+ (R04426, EC 1.1.1.85). Catalysed by 3-isopropylmalate dehydrogenase: leuB (LZI70_05125). Then: 4-Methyl-2-oxopentanoate + CO2 <=> (2S)-2-Isopropyl-3-oxosuccinate (R01652). Non-enzymatic.

## Isoleucine biosynthesis, pyruvate => 2-oxobutanoate (module M00535, partly present)
1) Pyruvate => (R)-2-Methylmalate. Reaction R07399. No gene is listed for this step.
2) (R)-2-Methylmalate => 2-Methylmaleate. (R)-2-Methylmalate <=> 2-Methylmaleate + H2O (R03896, EC 4.2.1.35). Catalysed by 3-isopropylmalate/(R)-2-methylmalate dehydratase large subunit: leuC; 3-isopropylmalate/(R)-2-methylmalate dehydratase small subunit: leuD.
3) 2-Methylmaleate => D-erythro-3-Methylmalate. 2-Methylmaleate + H2O <=> D-erythro-3-Methylmalate (R03898, EC 4.2.1.35). Catalysed by 3-isopropylmalate/(R)-2-methylmalate dehydratase large subunit: leuC; 3-isopropylmalate/(R)-2-methylmalate dehydratase small subunit: leuD.
4) D-erythro-3-Methylmalate => 2-Oxobutanoate. 2-Oxobutanoate + CO2 + NADH + H+ <=> D-erythro-3-Methylmalate + NAD+ (R00994, EC 1.1.1.85). Catalysed by 3-isopropylmalate dehydrogenase: leuB.

## Further reactions
L-Threonine => 2-Oxobutanoate. L-Threonine <=> 2-Oxobutanoate + Ammonia (R00996, EC 4.3.1.19). Catalysed by threonine dehydratase: ilvA (LZI70_07030).
3-Methyl-2-oxobutanoic acid <=> L-Valine. L-Valine + Pyruvate <=> 3-Methyl-2-oxobutanoic acid + L-Alanine (R01215, EC 2.6.1.66). Catalysed by valine--pyruvate aminotransferase: LZI70_06875; alanine-synthesizing transaminase: LZI70_02490.
L-Leucine <=> 4-Methyl-2-oxopentanoate. L-Leucine + 2-Oxoglutarate <=> 4-Methyl-2-oxopentanoate + L-Glutamate (R01090, EC 2.6.1.42). Catalysed by branched-chain amino acid aminotransferase: LZI70_07040.

## Modules complete in this genome
Valine/isoleucine biosynthesis, pyruvate => valine / 2-oxobutanoate => isoleucine (M00019)
Isoleucine biosynthesis, threonine => 2-oxobutanoate => isoleucine (M00570)
Leucine biosynthesis, 2-oxoisovalerate => 2-oxoisocaproate (M00432)
